Protein ubiquitination in Sparassis crispa

Class: Protein modification. Proteins placed by automatic annotation (unreviewed entries).

Other members. Genes: SCP_0113190 (A0A401G8D1), SCP_0114570 (A0A401G8T5), SCP_0208630 (A0A401GC06), SCP_0307430 (A0A401GFR8), SCP_0307980 (A0A401GG44), SCP_0310820 (A0A401GGU9), SCP_0400510 (A0A401GHL6), SCP_0404960 (A0A401GIV7), SCP_0409900 (A0A401GKB7), SCP_0410460 (A0A401GKG0), SCP_0505150 (A0A401GMM5), SCP_0702160 (A0A401GS90), SCP_0900070 (A0A401GVB6), SCP_1500820 (A0A401H3W7), SCP_1701310 (A0A401H5T7), SCP_1801050 (A0A401H6S4)
